MapMan bin: Lipid metabolism > glycerolipid biosynthesis > phosphatidylserine
Species: Elaeis guineensis
Database: MapMan bin assignment (PLAZA 5.0)
Identifier: 5.2.6
Parent bin: Lipid metabolism > glycerolipid biosynthesis
Child terms with annotated genes: Lipid metabolism > glycerolipid biosynthesis > phosphatidylserine > base-exchange pathway (4)

Lipid metabolism > glycerolipid biosynthesis > phosphatidylserine > base-exchange pathway (4):
- p5.00_sc00001_p0684
- p5.00_sc00001_p0685
- p5.00_sc00008_p0172
- p5.00_sc00058_p0054
